Inflorescence development

Organism: Trifolium pratense
Source: Plant Reactome R-TPR-8934088; GO: inflorescence development (GO:0010229)

Inferred computationally, by protein orthology, from the curated rice pathway; names of forms and residue numbers follow that pathway's proteins.

Parent pathway: Reproductive structure development
Contains the pathways:
- Long day regulated expression of florigens
- Short day regulated expression of florigens
- Transition from vegetative to reproductive shoot apical meristem

Genes (sub-pathways included) (19): LOC123885718, LOC123887356, LOC123887497, LOC123905695, LOC123907073, LOC123907254, LOC123911419, LOC123911529, LOC123920502, Tp57577_TGAC_v2_gene10243, Tp57577_TGAC_v2_gene21710, Tp57577_TGAC_v2_gene2207, Tp57577_TGAC_v2_gene25638, Tp57577_TGAC_v2_gene2969, Tp57577_TGAC_v2_gene3285, Tp57577_TGAC_v2_gene33467, Tp57577_TGAC_v2_gene3771, Tp57577_TGAC_v2_gene39721, Tp57577_TGAC_v2_gene6589